EMBL GEMs Caulobacter henricii CB4: Inorganic Ion Transport and Metabolism
Organism: Caulobacter henricii CB4
37 reactions and 23 genes.
The model file names no subsystems; reactions are grouped by the subsystem or pathway that their identifiers have in BiGG, VMH, KEGG or MetaCyc, so a group may be only a fragment of its pathway.

reaction | equation | compartment | EC | gene rule | PMID
CAt6pp: Calcium / sodium antiporter (1:1) | Calcium [cytosol] + Sodium [periplasm] ⇌ Sodium [cytosol] + Calcium [periplasm] | several | - | - | -
CLt3_2pp: Chloride transport out via proton antiport (2:1) (periplasm) | H+ [cytosol] + 2 Chloride [periplasm] → 2 Chloride [cytosol] + H+ [periplasm] | several | - | - | -
CU1Opp: Cuprous Oxidase (Cu+1) | 4 Cu+ + 4 H+ + O2 → 4 Cu2+ + 2 H2O | periplasm | 1.16.3 | WP_062145169.1 or WP_062151920.1 | -
CU2tpp: Copper transport in via permease (no H+) | Cu2+ [periplasm] → Cu2+ [cytosol] | several | - | - | -
CU2abcpp: Copper (Cu+2) ABC transporter (periplasm) | ATP [cytosol] + Cu2+ [cytosol] + H2O [cytosol] → ADP [cytosol] + H+ [cytosol] + Phosphate [cytosol] + Cu2+ [periplasm] | several | 3.6.3.4 | WP_084746336.1 | -
FDMO: FMNH2-dependent monooxygenase | Reduced FMN + Isethionic acid + O2 → FMN + Glycolaldehyde + H+ + H2O + Sulfite | cytosol | 1.14.14.5 | WP_062145773.1 | -
FDMO2: FMNH2-dependent monooxygenase (methanesulfonate) | Reduced FMN + Methanesulfonate + O2 → Formaldehyde + FMN + H+ + H2O + Sulfite | cytosol | 1.14.14.5 | WP_062145773.1 | -
FDMO3: FMNH2-dependent monooxygenase (ethanesulfonate) | Ethanesulfonate + Reduced FMN + O2 → Acetaldehyde + FMN + H+ + H2O + Sulfite | cytosol | - | WP_062145773.1 | -
FDMO4: FMNH2-dependent monooxygenase (butanesulfonate) | Butanesulfonate + Reduced FMN + O2 → Butanal + FMN + H+ + H2O + Sulfite | cytosol | 1.14.14.5 | WP_062145773.1 | -
FDMO6: FMNH2-dependent monooxygenase (sulfoacetate) | Reduced FMN + O2 + Sulfoacetate → FMN + Glyoxylate + H+ + H2O + Sulfite | cytosol | - | WP_062145773.1 | -
FEENTERabcpp: Fe-enterobactin transport via ABC system (periplasm) | ATP [cytosol] + H2O [cytosol] + Fe-enterobactin [periplasm] → ADP [cytosol] + Fe-enterobactin [cytosol] + H+ [cytosol] + Phosphate [cytosol] | several | 3.6.3.34 | - | -
FEENTERR1: Fe-enterobactin reduction (Fe(III)-unloading) | Flavin adenine dinucleotide reduced + 2 Fe-enterobactin → 2 Enterochelin + Flavin adenine dinucleotide oxidized + 2 Fe2+ + 2 H+ | cytosol | - | - | -
FE2t3pp: Iron (Fe+2) transport out via proton antiport (periplasm) | Fe2+ [cytosol] + H+ [periplasm] → H+ [cytosol] + Fe2+ [periplasm] | several | - | WP_062150598.1 | -
FE2abcpp: Iron (II) transport via ABC system (periplasm) | ATP [cytosol] + H2O [cytosol] + Fe2+ [periplasm] → ADP [cytosol] + Fe2+ [cytosol] + H+ [cytosol] + Phosphate [cytosol] | several | - | WP_062149241.1 | -
FEROpp: Ferroxidase | 4 Fe2+ + 4 H+ + O2 → 4 Fe3+ + 2 H2O | periplasm | 1.16.3.1 | WP_062145169.1 or WP_062151920.1 | -
FEENTERtex: Enterochelin transport (secretion periplasm) | Enterochelin [periplasm] + H+ [periplasm] → H+ [cytosol] + Enterochelin [extracellular space] | several | - | WP_062146668.1 | -
MG2tpp: Magnesium (+2) transport in via diffusion | Magnesium [periplasm] → Magnesium [cytosol] | several | - | WP_062149684.1 | -
MG2uabcpp: Magnesium (Mg+2) ABC transporter (ubtake, periplasm) | ATP [cytosol] + H2O [cytosol] + Magnesium [periplasm] → ADP [cytosol] + H+ [cytosol] + Magnesium [cytosol] + Phosphate [cytosol] | several | 3.6.3.2 | WP_062147066.1 | -
MN2t3pp: Manganese (Mn+2) transport out via proton antiport (periplasm) | Mn2+ [cytosol] + H+ [periplasm] → H+ [cytosol] + Mn2+ [periplasm] | several | - | WP_062149833.1 or WP_062150598.1 | -
MOBDabcpp: Molybdate transport via ABC system (periplasm) | ATP [cytosol] + H2O [cytosol] + Molybdate [periplasm] → ADP [cytosol] + H+ [cytosol] + Molybdate [cytosol] + Phosphate [cytosol] | several | 3.6.3.29 | WP_062146108.1 and WP_062146110.1 and WP_062149875.1 and WP_062151408.1 | -
NAt3_2pp: Sodium proton antiporter (H:NA is 2) (periplasm) | Sodium [cytosol] + 2 H+ [periplasm] → 2 H+ [cytosol] + Sodium [periplasm] | several | - | WP_062145823.1 or WP_084745890.1 | -
NAt3pp: Sodium transport out via proton antiport (cytoplasm to periplasm) | Sodium [cytosol] + H+ [periplasm] → H+ [cytosol] + Sodium [periplasm] | several | - | WP_062147271.1 or WP_084745712.1 | -
NH4tpp: Ammonia reversible transport (periplasm) | Ammonium [periplasm] ⇌ Ammonium [cytosol] | several | - | WP_062146630.1 (can also be spontaneous) | -
NOtpp: NO transport (diffusion) | Nitric oxide [periplasm] ⇌ Nitric oxide [cytosol] | several | - | none (spontaneous) | -
O2tpp: O2 transport via diffusion (periplasm) | O2 [periplasm] ⇌ O2 [cytosol] | several | - | none (spontaneous) | -
SULabcpp: Sulfate transport via ABC system (periplasm) | ATP [cytosol] + H2O [cytosol] + Sulfate [periplasm] → ADP [cytosol] + H+ [cytosol] + Phosphate [cytosol] + Sulfate [cytosol] | several | 3.6.3.25 | WP_062146108.1 and WP_062146110.1 and WP_062149875.1 and WP_062151408.1 | -
TSULabcpp: Thiosulfate transport via ABC system (periplasm) | ATP [cytosol] + H2O [cytosol] + Thiosulfate [periplasm] → ADP [cytosol] + H+ [cytosol] + Phosphate [cytosol] + Thiosulfate [cytosol] | several | 3.6.3.25 | WP_062146108.1 and WP_062146110.1 and WP_062149875.1 and WP_062151408.1 | -
ZN2t3pp: Zinc (Zn+2) transport out via proton antiport (periplasm) | Zinc [cytosol] + H+ [periplasm] → H+ [cytosol] + Zinc [periplasm] | several | - | WP_062149833.1 or WP_062150598.1 | -
CD2t3pp: Cadmium (Cd+2) transport out via proton antiport (periplasm) | Cadmium [cytosol] + H+ [periplasm] → H+ [cytosol] + Cadmium [periplasm] | several | - | WP_062149833.1 or WP_062150598.1 | -
CD2tpp: Cadmium (+2) transport in via permease (no H+) | Cadmium [periplasm] → Cadmium [cytosol] | several | - | - | -
COBALT2abcpp: Cobalt (Co+2) ABC transporter (periplasm) | ATP [cytosol] + Co2+ [cytosol] + H2O [cytosol] → ADP [cytosol] + H+ [cytosol] + Phosphate [cytosol] + Co2+ [periplasm] | several | - | WP_062152082.1 | -
COBALT2tpp: Cobalt transport in via permease (no H+) | Co2+ [periplasm] → Co2+ [cytosol] | several | - | WP_062149684.1 | -
COBALT2t3pp: Cobalt (Co+2) transport out via proton antiport (periplasm) | Co2+ [cytosol] + H+ [periplasm] → H+ [cytosol] + Co2+ [periplasm] | several | - | WP_062149833.1 or WP_062150598.1 | -
Kt2pp: Potassium transport in via proton symport (periplasm) | H+ [periplasm] + Potassium [periplasm] → H+ [cytosol] + Potassium [cytosol] | several | - | WP_062146142.1 or WP_062150229.1 | -
Kt3pp: Potassium transport out via proton antiport (periplasm) | Potassium [cytosol] + H+ [periplasm] → H+ [cytosol] + Potassium [periplasm] | several | - | WP_062142839.1 or WP_062147271.1 | -
NI2t3pp: Nickle (Ni+2) transport out via proton antiport (periplasm) | Nickel [cytosol] + H+ [periplasm] → H+ [cytosol] + Nickel [periplasm] | several | - | WP_062149833.1 or WP_062150598.1 | -
NI2tpp: Nickel (+2) transport in via permease (no H+) | Nickel [periplasm] → Nickel [cytosol] | several | - | WP_062149684.1 | -